Organism: Chloroflexus islandicus. Proteins placed by automatic annotation (unreviewed entries).

Sub-pathway: D-glyceraldehyde 3-phosphate and glycerone phosphate from D-tagatose 6-phosphate
Step 2 of 2: tagatose-bisphosphate aldolase (EC 4.1.2.40). Genes: A6A03_11115 (A0A178MEK1)
  D-tagatofuranose 1,6-bisphosphate = D-glyceraldehyde 3-phosphate + dihydroxyacetone phosphate [RHEA:22948]

Pathway: D-tagatose 6-phosphate degradation (carbohydrate metabolism) in Chloroflexus islandicus.
